MapMan bin: Vesicle trafficking > post-Golgi trafficking > target membrane fusion > membrane fusion complexes > R-type SNARE longin components
Species: Oryza alta
Database: MapMan bin assignment (PLAZA 5.0)
Identifier: 22.3.5.1.5
Parent bin: Vesicle trafficking > post-Golgi trafficking > target membrane fusion > membrane fusion complexes
Child terms with annotated genes: Vesicle trafficking > post-Golgi trafficking > target membrane fusion > membrane fusion complexes > R-type SNARE longin components > VAMP7-group component (20); Vesicle trafficking > post-Golgi trafficking > target membrane fusion > membrane fusion complexes > R-type SNARE longin components > YKT6-group component (3); Vesicle trafficking > post-Golgi trafficking > target membrane fusion > membrane fusion complexes > R-type SNARE longin components > SEC22-group component (6)

Vesicle trafficking > post-Golgi trafficking > target membrane fusion > membrane fusion complexes > R-type SNARE longin components > VAMP7-group component (20):
- GWHGAZTO000661
- GWHGAZTO007004
- GWHGAZTO016085
- GWHGAZTO021312
- GWHGAZTO022287
- GWHGAZTO027192
- GWHGAZTO037151
- GWHGAZTO042410
- GWHGAZTO042822
- GWHGAZTO046306
- GWHGAZTO049763
- GWHGAZTO053605
- GWHGAZTO067877
- GWHGAZTO072914
- GWHGAZTO077055
- GWHGAZTO086017
- GWHGAZTO090076
- GWHGAZTO090465
- GWHGAZTO093231
- GWHGAZTO096334

Vesicle trafficking > post-Golgi trafficking > target membrane fusion > membrane fusion complexes > R-type SNARE longin components > YKT6-group component (3):
- GWHGAZTO006136
- GWHGAZTO007081
- GWHGAZTO058448

Vesicle trafficking > post-Golgi trafficking > target membrane fusion > membrane fusion complexes > R-type SNARE longin components > SEC22-group component (6):
- GWHGAZTO027068
- GWHGAZTO086202
- GWHGAZTO076942
- GWHGAZTO040446
- GWHGAZTO037349
- GWHGAZTO054073
